PpGpp biosynthesis in Scardovia wiggsiae F0424

Class: Purine metabolism. Proteins placed by automatic annotation (unreviewed entries).

Sub-pathway: ppGpp from GTP
Step 1 of 2: GTP diphosphokinase (EC 2.7.6.5). Genes: HMPREF9156_00134 (J0D5U6)
  GTP + ATP = guanosine 3'-diphosphate 5'-triphosphate + AMP [RHEA:22088]
